Oxidative phosphorylation in Caenibius tardaugens NBRC 16725

Class: Energy metabolism. Proteins placed by automatic annotation (unreviewed entries).

Member: cytochrome-c oxidase (EC 7.1.1.9). Genes: ctaD (NT2_01_04440, U2YI21), ccoN (NT2_12_01240, U2YPM3), ccoN (NT2_06_02680, U3A522)
  4 Fe(II)-[cytochrome c] + O2 + 8 H(+)(in) = 4 Fe(III)-[cytochrome c] + 2 H2O + 4 H(+)(out) [RHEA:11436]
Other members. Genes: ccoP (NT2_06_02710, U2Y980), ccoP (NT2_12_01270, U3A7Z8)
